MapMan bin: Vesicle trafficking > endocytic trafficking > ESCRT-mediated sorting > ESCRT-II complex > component VPS36
Species: Lotus japonicus
Database: MapMan bin assignment (PLAZA 5.0)
Identifier: 22.4.1.2.3
Parent bin: Vesicle trafficking > endocytic trafficking > ESCRT-mediated sorting > ESCRT-II complex

Genes assigned to this bin (1):
- Lj3g0016494
